CMP-3-deoxy-D-manno-octulosonate biosynthesis in Ditibartonella apihabitans

Class: Nucleotide-sugar biosynthesis. Proteins placed by automatic annotation (unreviewed entries).

Sub-pathway: CMP-3-deoxy-D-manno-octulosonate from 3-deoxy-D-manno-octulosonate and CTP
Step 1 of 1: 3-deoxy-manno-octulosonate cytidylyltransferase (EC 2.7.7.38). Genes: kdsB (BBC0178_003120, A0A1U9M924)
  3-deoxy-alpha-D-manno-oct-2-ulosonate + CTP = CMP-3-deoxy-beta-D-manno-octulosonate + diphosphate [RHEA:23448]
